Protein lipoylation via exogenous pathway in Papilio xuthus

Class: Protein modification. Proteins placed by automatic annotation (unreviewed entries).

Other members. Genes: RR46_12018 (A0A194PQJ9)
